One subsystem of KBase model GCF_000008645.1, a genome-scale metabolic model of Methanothermobacter thermautotrophicus str. Delta H: 3 reactions and 3 genes.
The model file names no subsystems; reactions are grouped by the subsystem or pathway that their identifiers have in BiGG, VMH, KEGG or MetaCyc, so a group may be only a fragment of its pathway.

reaction | equation | compartment | EC | gene rule | PMID
(R,R)-tartrate hydro-lyase (oxaloacetate-forming) | Tartrate → H2O + Oxaloacetate | cytosol | 4.2.1.32 | MTH_RS08315 | -
Formate:NAD+ oxidoreductase | NAD + Formate → NADH + CO2 | cytosol | 1.17.1.9, 1.2.1.2 | MTH_RS07500 or fdhD [MTH_RS07400] | -
hydroxypyruvate carboxy-lyase (glycolaldehyde-forming) | CO2 + Glycolaldehyde → H+ + Hydroxypyruvate | cytosol | 4.1.1.40 | - | -

Genes: MTH_RS08315, MTH_RS07500, fdhD

Subsystem: Glyoxylate and dicarboxylate metabolism